Ubiquinone biosynthesis in Fusarium longipes

Class: Cofactor biosynthesis. Proteins placed by automatic annotation (unreviewed entries).

Member: 2-methoxy-6-polyprenyl-1,4-benzoquinol methylase (EC 2.1.1.201). Genes: COQ5 (FLONG3_10622, A0A395RLZ5)
  a 2-methoxy-6-(all-trans-polyprenyl)benzene-1,4-diol + S-adenosyl-L-methionine = a 5-methoxy-2-methyl-3-(all-trans-polyprenyl)benzene-1,4-diol + S-adenosyl-L-homocysteine + H(+) [RHEA:28286]
Member: 3-demethylubiquinol 3-O-methyltransferase (EC 2.1.1.64); polyprenyldihydroxybenzoate methyltransferase (EC 2.1.1.114). Genes: COQ3 (FLONG3_8940, A0A395S1G4)
  a 3-demethylubiquinol + S-adenosyl-L-methionine = a ubiquinol + S-adenosyl-L-homocysteine + H(+) [RHEA:44380]
  a 3-demethylubiquinone + S-adenosyl-L-methionine = a ubiquinone + S-adenosyl-L-homocysteine [RHEA:81215]
  a 3,4-dihydroxy-5-(all-trans-polyprenyl)benzoate + S-adenosyl-L-methionine = a 4-hydroxy-3-methoxy-5-(all-trans-polyprenyl)benzoate + S-adenosyl-L-homocysteine + H(+) [RHEA:44452]
Member: 4-hydroxybenzoate polyprenyltransferase (EC 2.5.1.39). Genes: FLONG3_8272 (A0A395S7H0)
  an all-trans-polyprenyl diphosphate + 4-hydroxybenzoate = a 4-hydroxy-3-(all-trans-polyprenyl)benzoate + diphosphate [RHEA:44504]
Member: 3-demethoxyubiquinol 3-hydroxylase (EC 1.14.99.60). Genes: COQ7 (FLONG3_11189, A0A395RH09)
  a 5-methoxy-2-methyl-3-(all-trans-polyprenyl)benzene-1,4-diol + AH2 + O2 = a 3-demethylubiquinol + A + H2O [RHEA:50908]
Member: 4-hydroxy-3-methoxy-5-polyprenylbenzoate decarboxylase (EC 4.1.1.130). Genes: COQ4 (FLONG3_7252, A0A395SFA0)
  a 4-hydroxy-3-methoxy-5-(all-trans-polyprenyl)benzoate + H(+) = a 2-methoxy-6-(all-trans-polyprenyl)phenol + CO2 [RHEA:81179]
Member: 4-hydroxy-3-polyprenylbenzoate 5-hydroxylase (EC 1.14.15.45); 2-methoxy-6-polyprenylphenol 4-hydroxylase (EC 1.14.15.46). Genes: COQ6 (FLONG3_1557, A0A395T6S1)
  a 4-hydroxy-3-(all-trans-polyprenyl)benzoate + 2 reduced [2Fe-2S]-[ferredoxin] + O2 + 2 H(+) = a 3,4-dihydroxy-5-(all-trans-polyprenyl)benzoate + 2 oxidized [2Fe-2S]-[ferredoxin] + H2O [RHEA:81195]
  a 2-methoxy-6-(all-trans-polyprenyl)phenol + 2 reduced [2Fe-2S]-[ferredoxin] + O2 + 2 H(+) = a 2-methoxy-6-(all-trans-polyprenyl)benzene-1,4-diol + 2 oxidized [2Fe-2S]-[ferredoxin] + H2O [RHEA:81183]
Other members. Genes: FLONG3_9952 (A0A395RU19)
